One subsystem of EMBL GEMs Paenibacillus tianmuensis CGMCC 1 8946, a genome-scale metabolic model of Paenibacillus tianmuensis CGMCC 1 8946: 3 reactions and 3 genes.
The model file names no subsystems; reactions are grouped by the subsystem or pathway that their identifiers have in BiGG, VMH, KEGG or MetaCyc, so a group may be only a fragment of its pathway.

- ATP + CoA + Hexadecanoate (n-C16:0) -> AMP + Palmitoyl-CoA (n-C16:0CoA) + Diphosphate in the cytosol. Fatty acid  CoA ligase  hexadecanoate (EC 6.2.1.3), encoded by WP_090666268.1 or WP_090666320.1 or WP_090667223.1.
- ATP + CoA + Hexadecenoate (n-C16:1) -> AMP + Hexadecenoyl-CoA (n-C16:1CoA) + Diphosphate in the cytosol. Fatty acid  CoA ligase  hexadecenoate, encoded by WP_090666320.1 or WP_090667223.1.
- ATP + CoA + Octadecenoate (n-C18:1) -> AMP + Octadecenoyl-CoA (n-C18:1CoA) + Diphosphate in the cytosol. Fatty acid  CoA ligase  octadecenoate, encoded by WP_090666320.1 or WP_090667223.1.

Genes: WP_090666268.1, WP_090666320.1, WP_090667223.1

Subsystem: Fatty acid activation